glutaminyl-tRNAgln biosynthesis via transamidation

Organism: Arabidopsis lyrata
Source: AlyrataCyc enzyme list, placed on PMN pathways by enzyme name (computationally predicted pathway/genome database)

Reactions in order:
1. a tRNAGln + L-glutamate + ATP => an L-glutamyl-[tRNAGln] + AMP + diphosphate (EC 6.1.1.24; RXN-9386)
   no enzyme is linked to this step in the database
2. ATP + an L-glutamyl-[tRNAGln] => a 5-phosphooxy-L-glutamyl-[tRNAGln] + ADP (RXN-20082)
   no enzyme is linked to this step in the database
3. L-glutamine + H2O => L-glutamate + ammonia + H+ (EC 3.5.1.38, 3.5.1.2; GLUTAMIN-RXN)
   enzyme: glutaminase, encoded by AL6G13760, AL6G48680, AL6G51050, AL7G33580, AL6G50800, AL5G14200, AL6G25120, AL3G43250, AL3G28700, AL6G20740, AL6G17660, AL3G24340, AL2G11570, AL5G13440, AL4G30900, AL2G24370, AL5G17190, AL2G24450, AL4G39190, AL5G26490, AL1G37700, AL810U10030, AL8G28160, AL8G42510, AL1G43750, AL8G37130, AL1G45000, AL4G35230, AL7G16330, AL7G25950, AL6G48990, AL7G18780, AL6G10710
4. a 5-phosphooxy-L-glutamyl-[tRNAGln] + ammonium => an L-glutaminyl-[tRNAGln] + phosphate + H+ (RXN-20083)
   no enzyme is linked to this step in the database
   follows step 2

Genes (33): AL6G13760, AL6G48680, AL6G51050, AL7G33580, AL6G50800, AL5G14200, AL6G25120, AL3G43250, AL3G28700, AL6G20740, AL6G17660, AL3G24340, AL2G11570, AL5G13440, AL4G30900, AL2G24370, AL5G17190, AL2G24450, AL4G39190, AL5G26490, AL1G37700, AL810U10030, AL8G28160, AL8G42510, AL1G43750, AL8G37130, AL1G45000, AL4G35230, AL7G16330, AL7G25950, AL6G48990, AL7G18780, AL6G10710

Identifier: PWY-5921
Pathway class: Aminoacyl-tRNA Charging
Linked pathways: L-glutamate -> L-glutamate Biosynthesis
Evidence in the reference record: computational

Summary (from the reference record of this pathway):
The production of glutaminyl-tRNA-gln can occur in two different ways. In Gram-negative bacteria and in the cytosol of eukaryotic cells, there are separate tRNA synthetases for charging tRNAgln with L-glutamine and tRNAGlu with L-glutamate (see tRNA charging). However, Gram-positive bacteria (such as Bacillus subtilis), archaea and the chloroplasts and mitochondria of eukaryotic cells lack a synthetase for charging tRNAgln with L-glutamine (although in some protists and fungi, it is imported from the cytosol into mitochondria). This results in a misacylation of tRNAgln with L-glutamate by a nondiscriminating glutamyl-tRNAGlx synthetase. A second enzyme, glutamyl-tRNAGln amidotransferase, is used to transamidate the misacylated glutamyl-tRNA(gln) to glutaminyl-tRNA-gln. In [PMID 9342321] and in [PMID 18441100]). Other tRNA-dependent amino acid transformations have been reported for asparaginyl-tRNA, selenocysteinyl-tRNA and formylmethionyl-tRNA (reviewed in [PMID 9048478]).
